Entner-Doudoroff pathway in Paracidovorax cattleyae

Class: Carbohydrate metabolism. Proteins placed by automatic annotation (unreviewed entries).

Member: phosphogluconate dehydratase (EC 4.2.1.12). Genes: edd (SAMN04489708_1288, A0A1H0VQA5)
  6-phospho-D-gluconate = 2-dehydro-3-deoxy-6-phospho-D-gluconate + H2O [RHEA:17277]
